A KEGG organism pathway
Organism: Mariluticola halotolerans (Prokaryotes > Bacteria > Alphaproteobacteria > Mariluticola)
Projected from a reference pathway through KEGG orthologs, so not all of it need apply to this organism.

## Reactions
- 5-Oxopentanoate <=> Glutarate. 5-Oxopentanoate + NAD+ + H2O <=> Glutarate + NADH + H+ (R02401, EC 1.2.1.20). Catalysed by succinate-semialdehyde dehydrogenase / glutarate-semialdehyde dehydrogenase: L1P08_01710, L1P08_10030, L1P08_14660, L1P08_16295.
- Glutarate => Glutaryl-CoA. Glutarate + Succinyl-CoA <=> Glutaryl-CoA + Succinate (R13035, EC 2.8.3.-). Catalysed by glutaryl-CoA transferase: L1P08_14630.
- Crotonoyl-CoA => (S)-3-Hydroxybutanoyl-CoA. (S)-3-Hydroxybutanoyl-CoA <=> Crotonoyl-CoA + H2O (R03026, EC 4.2.1.17). Catalysed by 3-hydroxyacyl-CoA dehydrogenase / enoyl-CoA hydratase / 3-hydroxybutyryl-CoA epimerase: L1P08_13675.
- (S)-3-Hydroxybutanoyl-CoA <=> Acetoacetyl-CoA. (S)-3-Hydroxybutanoyl-CoA + NAD+ <=> Acetoacetyl-CoA + NADH + H+ (R01975, EC 1.1.1.35). Catalysed by 3-hydroxyacyl-CoA dehydrogenase / enoyl-CoA hydratase / 3-hydroxybutyryl-CoA epimerase: L1P08_13675.
- Acetoacetyl-CoA => Acetyl-CoA. 2 Acetyl-CoA <=> CoA + Acetoacetyl-CoA (R00238, EC 2.3.1.9). Catalysed by acetyl-CoA C-acetyltransferase: L1P08_10515, L1P08_13115, L1P08_13680, L1P08_14820.
- L-Lysine <=> D-Lysine (R00460, EC 5.1.1.10). Catalysed by amino-acid racemase: L1P08_11940.
- Delta1-Piperideine-2-carboxylate => L-Pipecolate. L-Pipecolate + NADP+ <=> Delta1-Piperideine-2-carboxylate + NADPH + H+ (R02203, EC 1.5.1.21). Catalysed by delta1-piperideine-2-carboxylate reductase: L1P08_13550.
- [Dihydrolipoyllysine-residue succinyltransferase] S-glutaryldihydrolipoyllysine => Glutaryl-CoA. Glutaryl-CoA + Enzyme N6-(dihydrolipoyl)lysine <=> CoA + [Dihydrolipoyllysine-residue succinyltransferase] S-glutaryldihydrolipoyllysine (R02571, EC 2.3.1.61). Catalysed by 2-oxoglutarate dehydrogenase E2 component (dihydrolipoamide succinyltransferase): odhB (L1P08_11855).
- Enzyme N6-(dihydrolipoyl)lysine => Enzyme N6-(lipoyl)lysine. Enzyme N6-(dihydrolipoyl)lysine + NAD+ <=> Enzyme N6-(lipoyl)lysine + NADH + H+ (R07618, EC 1.8.1.4). Catalysed by dihydrolipoyl dehydrogenase: lpdA (L1P08_03095), lpdA (L1P08_11865).
- 4-Trimethylammoniobutanal => 4-Trimethylammoniobutanoate. 4-Trimethylammoniobutanal + NAD+ + H2O <=> 4-Trimethylammoniobutanoate + NADH + H+ (R03283, EC 1.2.1.3). Catalysed by aldehyde dehydrogenase (NAD+): L1P08_02220, L1P08_03625, L1P08_09150, L1P08_10070.

The pathway described above: Lysine degradation - Mariluticola halotolerans
KEGG pathway mhar00310
Class: Metabolism > Amino acid metabolism
